Organism: Paraburkholderia caffeinitolerans. Proteins placed by automatic annotation (unreviewed entries).

Sub-pathway: L-glutamate and succinate from L-arginine
Step 2 of 5: N-succinylarginine dihydrolase (EC 3.5.3.23). Genes: astB (LMG28688_00637, A0A6J5FF62)
  N(2)-succinyl-L-arginine + 2 H2O + 2 H(+) = N(2)-succinyl-L-ornithine + 2 NH4(+) + CO2 [RHEA:19533]
Step 4 of 5: succinylglutamate-semialdehyde dehydrogenase (EC 1.2.1.71). Genes: astD_1 (LMG28688_00636, A0A6J5FIX4)
  N-succinyl-L-glutamate 5-semialdehyde + NAD(+) + H2O = N-succinyl-L-glutamate + NADH + 2 H(+) [RHEA:10812]
Step 5 of 5: succinylglutamate desuccinylase (EC 3.5.1.96). Genes: astE (LMG28688_00638, A0A6J5FF36)
  N-succinyl-L-glutamate + H2O = L-glutamate + succinate [RHEA:15169]

Pathway: L-arginine degradation via AST pathway (amino-acid degradation) in Paraburkholderia caffeinitolerans.
